Photosynthesis > photophosphorylation > photosystem II > assembly > assembly factor (RBD1)
Zea mays, MapMan bin assignment (PLAZA 5.0)

Identifier: 1.1.1.3.15
Parent bin: Photosynthesis > photophosphorylation > photosystem II > assembly

Genes assigned to this bin (7):
LOC103644215 LOC103645695 LOC103652255 LOC109943812 Zm00001eb061690 Zm00001eb061700 Zm00001eb061720
